L-histidine biosynthesis in Halovulum dunhuangense

Class: Amino-acid biosynthesis. Proteins placed by automatic annotation (unreviewed entries).

Sub-pathway: L-histidine from 5-phospho-alpha-D-ribose 1-diphosphate
Step 1 of 9: ATP phosphoribosyltransferase (EC 2.4.2.17). Genes: HMH01_12635 (A0A849L524)
  1-(5-phospho-beta-D-ribosyl)-ATP + diphosphate = 5-phospho-alpha-D-ribose 1-diphosphate + ATP [RHEA:18473]
Step 2 of 9: phosphoribosyl-ATP diphosphatase (EC 3.6.1.31). Genes: hisE (HMH01_13550, A0A849L5K3)
  1-(5-phospho-beta-D-ribosyl)-ATP + H2O = 1-(5-phospho-beta-D-ribosyl)-5'-AMP + diphosphate + H(+) [RHEA:22828]
Step 3 of 9: phosphoribosyl-AMP cyclohydrolase (EC 3.5.4.19); phosphoribosyl-ATP diphosphatase (EC 3.6.1.31). Genes: hisI (HMH01_10030, A0A849L398)
  1-(5-phospho-beta-D-ribosyl)-5'-AMP + H2O = 1-(5-phospho-beta-D-ribosyl)-5-[(5-phospho-beta-D-ribosylamino)methylideneamino]imidazole-4-carboxamide [RHEA:20049]
  1-(5-phospho-beta-D-ribosyl)-ATP + H2O = 1-(5-phospho-beta-D-ribosyl)-5'-AMP + diphosphate + H(+) [RHEA:22828]
Step 4 of 9: 1-(5-phosphoribosyl)-5-[(5-phosphoribosylamino)methylideneamino]imidazole-4-carboxamide isomerase (EC 5.3.1.16). Genes: hisA (HMH01_13540, A0A849L5K8)
  1-(5-phospho-beta-D-ribosyl)-5-[(5-phospho-beta-D-ribosylamino)methylideneamino]imidazole-4-carboxamide = 5-[(5-phospho-1-deoxy-D-ribulos-1-ylimino)methylamino]-1-(5-phospho-beta-D-ribosyl)imidazole-4-carboxamide [RHEA:15469]
Step 5 of 9: imidazole glycerol-phosphate synthase (EC 4.3.2.10). Genes: hisF (HMH01_13545, A0A849L5Q4)
  5-[(5-phospho-1-deoxy-D-ribulos-1-ylimino)methylamino]-1-(5-phospho-beta-D-ribosyl)imidazole-4-carboxamide + L-glutamine = D-erythro-1-(imidazol-4-yl)glycerol 3-phosphate + 5-amino-1-(5-phospho-beta-D-ribosyl)imidazole-4-carboxamide + L-glutamate + H(+) [RHEA:24793]
Step 5 of 9: imidazole glycerol-phosphate synthase (EC 4.3.2.10); glutaminase (EC 3.5.1.2). Genes: hisH (HMH01_13535, A0A849L522)
  5-[(5-phospho-1-deoxy-D-ribulos-1-ylimino)methylamino]-1-(5-phospho-beta-D-ribosyl)imidazole-4-carboxamide + L-glutamine = D-erythro-1-(imidazol-4-yl)glycerol 3-phosphate + 5-amino-1-(5-phospho-beta-D-ribosyl)imidazole-4-carboxamide + L-glutamate + H(+) [RHEA:24793]
  L-glutamine + H2O = L-glutamate + NH4(+) [RHEA:15889]
Step 6 of 9: imidazoleglycerol-phosphate dehydratase (EC 4.2.1.19). Genes: hisB (HMH01_13530, A0A849L4U2)
  D-erythro-1-(imidazol-4-yl)glycerol 3-phosphate = 3-(imidazol-4-yl)-2-oxopropyl phosphate + H2O [RHEA:11040]
Step 7 of 9: histidinol-phosphate transaminase (EC 2.6.1.9). Genes: hisC (HMH01_03980, A0A849KZG7)
  L-histidinol phosphate + 2-oxoglutarate = 3-(imidazol-4-yl)-2-oxopropyl phosphate + L-glutamate [RHEA:23744]
Step 8 of 9: histidinol-phosphatase (EC 3.1.3.15). Genes: hisN (HMH01_13240, A0A849L5J2)
  L-histidinol phosphate + H2O = L-histidinol + phosphate [RHEA:14465]
Step 9 of 9: histidinol dehydrogenase (EC 1.1.1.23). Genes: hisD (HMH01_11540, A0A849L4E0)
  L-histidinol + 2 NAD(+) + H2O = L-histidine + 2 NADH + 3 H(+) [RHEA:20641]
